CTP biosynthesis via de novo pathway in Leuconostoc fallax

Class: Pyrimidine metabolism. Proteins placed by automatic annotation (unreviewed entries).

Sub-pathway: UDP from UMP (UMPK route)
Step 1 of 1: UMP kinase (EC 2.7.4.22). Genes: pyrH (C5L23_001374, A0A4R5N6Z1)
  UMP + ATP = UDP + ADP [RHEA:24400]

Sub-pathway: CTP from UDP
Step 2 of 2: CTP synthase (glutamine hydrolyzing) (EC 6.3.4.2). Genes: pyrG (C5L23_001092, A0A4R5NAU4)
  UTP + L-glutamine + ATP + H2O = CTP + L-glutamate + ADP + phosphate + 2 H(+) [RHEA:26426]
  UTP + NH4(+) + ATP = CTP + ADP + phosphate + 2 H(+) [RHEA:16597]
  L-glutamine + H2O = L-glutamate + NH4(+) [RHEA:15889]
